A KEGG organism pathway
Organism: Labrenzia sp. THAF35 (Prokaryotes > Bacteria > Alphaproteobacteria > Labrenzia)
Genes are placed on KEGG's reference pathway by orthology. The organism may not use every step.

Reaction sequence 1:
(1) Uracil <=> 5,6-Dihydrouracil. 5,6-Dihydrouracil + NAD+ <=> Uracil + NADH + H+ (R00977, EC 1.3.1.1). Catalysed by dihydropyrimidine dehydrogenase (NAD+) subunit PreT: preT (FIU93_04715); dihydropyrimidine dehydrogenase (NAD+) subunit PreA: preA (FIU93_04720).
(2) 5,6-Dihydrouracil <=> 3-Ureidopropionate. 5,6-Dihydrouracil + H2O <=> 3-Ureidopropionate (R02269, EC 3.5.2.2). Catalysed by dihydropyrimidinase: FIU93_12630, dht (FIU93_20160).
(3) 3-Ureidopropionate <=> beta-Alanine. 3-Ureidopropionate + H2O <=> beta-Alanine + CO2 + Ammonia (R00905, EC 3.5.1.6). Catalysed by beta-ureidopropionase / N-carbamoyl-L-amino-acid hydrolase: amaB1 (FIU93_18295), amaB2 (FIU93_20170).
(4) New starting compound: Thymine => (R)-5,6-Dihydrothymine. (R)-5,6-Dihydrothymine + NAD+ <=> Thymine + NADH + H+ (R11026, EC 1.3.1.1). Catalysed by dihydropyrimidine dehydrogenase (NAD+) subunit PreT: preT; dihydropyrimidine dehydrogenase (NAD+) subunit PreA: preA.
(5) (R)-5,6-Dihydrothymine => (R)-3-Ureidoisobutyrate. (R)-5,6-Dihydrothymine + H2O <=> (R)-3-Ureidoisobutyrate (R03055, EC 3.5.2.2). Catalysed by dihydropyrimidinase: FIU93_12630, dht.
(6) (R)-3-Ureidoisobutyrate => (R)-3-Amino-2-methylpropanoate. (R)-3-Ureidoisobutyrate + H2O <=> (R)-3-Amino-2-methylpropanoate + CO2 + Ammonia (R04666, EC 3.5.1.6). Catalysed by beta-ureidopropionase / N-carbamoyl-L-amino-acid hydrolase: amaB1, amaB2.

Further reactions:
Propenoyl-CoA <=> 3-Hydroxypropionyl-CoA. 3-Hydroxypropionyl-CoA <=> Propenoyl-CoA + H2O (R03045, EC 4.2.1.17). Catalysed by enoyl-CoA hydratase: echA1 (FIU93_04080); 3-hydroxyacyl-CoA dehydrogenase / enoyl-CoA hydratase / 3-hydroxybutyryl-CoA epimerase: fadJ2 (FIU93_27960).
3-Oxopropanoate => Acetyl-CoA. 3-Oxopropanoate + CoA + NAD+ <=> Acetyl-CoA + CO2 + NADH + H+ (R00705, EC 1.2.1.18, 1.2.1.27). Catalysed by malonate-semialdehyde dehydrogenase (acetylating) / methylmalonate-semialdehyde dehydrogenase: mmsA (FIU93_23215).
3-Oxopropanoate => Acetyl-CoA. 3-Oxopropanoate + CoA + NADP+ <=> Acetyl-CoA + CO2 + NADPH + H+ (R00706, EC 1.2.1.18). Catalysed by malonate-semialdehyde dehydrogenase (acetylating) / methylmalonate-semialdehyde dehydrogenase: mmsA.
3-Oxopropanoate <=> beta-Alanine. L-Alanine + 3-Oxopropanoate <=> Pyruvate + beta-Alanine (R00907, EC 2.6.1.18). Catalysed by beta-alanine--pyruvate transaminase: FIU93_05070, FIU93_20175, FIU93_25360.
beta-Alanine => Pantothenate. ATP + (R)-Pantoate + beta-Alanine <=> AMP + Diphosphate + Pantothenate (R02473, EC 6.3.2.1). Catalysed by pantoate--beta-alanine ligase: panC (FIU93_02640).
Malonyl-CoA => Acetyl-CoA. Malonyl-CoA <=> Acetyl-CoA + CO2 (R00233, EC 4.1.1.9). Catalysed by malonyl-CoA decarboxylase: FIU93_00260, FIU93_15370.
3-Aminopropanal => beta-Alanine. 3-Aminopropanal + NAD+ + H2O <=> beta-Alanine + NADH + H+ (R00904, EC 1.2.1.3). Catalysed by aldehyde dehydrogenase (NAD+): gbsA2 (FIU93_09255), ald2 (FIU93_16680), betB3 (FIU93_25300), gbsA3 (FIU93_28555).
4-Aminobutyraldehyde => 4-Aminobutanoate. 4-Aminobutyraldehyde + NAD+ + H2O <=> 4-Aminobutanoate + NADH + H+ (R02549, EC 1.2.1.3). Catalysed by aldehyde dehydrogenase (NAD+): gbsA2, ald2, betB3, gbsA3.

The pathway described above: beta-Alanine metabolism - Labrenzia sp. THAF35
KEGG pathway labt00410
Class: Metabolism > Metabolism of other amino acids

Modules complete in this genome:
Pyrimidine degradation, uracil => beta-alanine, thymine => 3-aminoisobutanoate (M00046)
